Organism: Flintibacter KGMB00164, genome GCF_008727735.1 (Clostridia); 4 of 9 orthologous groups of one pathway present.

- PncB, Nicotinate phosphoribosyltransferase (COG1488; EC 6.3.4.21): F3I61_RS00245 (WP_151075022.1, 482 aa)
- NadD, Nicotinate mononucleotide adenylyltransferase (COG1057; EC 2.7.7.18): F3I61_RS03130 (WP_020990044.1, 402 aa), F3I61_RS13290 (WP_151076536.1, 1598 aa)
- NadE, NAD+ synthase (COG0171; EC 6.3.1.5): F3I61_RS03785 (WP_110441223.1, 640 aa)
- PncC, Nicotinamide mononucleotide deamidase (COG1546; EC 3.5.1.42): F3I61_RS04060 (WP_151075507.1, 419 aa)
Not found in this genome: NadB (COG0029), NadA (COG0379), NadC (COG0157), NadR (COG1056), NadR3 (COG3172)

Pathway or system: NAD biosynthesis.
